Fatty acid synthesis in Loktanella vestfoldensis SMR4r (part 2 of 2)
Subsystem of AGORA2 Loktanella vestfoldensis SMR4r, a genome-scale metabolic model of Loktanella vestfoldensis SMR4r, version 2.01. It holds 124 reactions and 25 genes.
Reactions are grouped by the subsystem they have in other AGORA2 strains.

reaction | equation | compartment | EC | gene rule | PMID
14-methyl-3-oxo-pentadecanoyl-ACPNADP+ oxidoreductase | 14-methyl-3-oxo-pentadecanoyl-ACP + proton + Nicotinamide adenine dinucleotide phosphate - reduced ⇌ 14-methyl-3-hydroxy-pentadecanoyl-ACP + Nicotinamide adenine dinucleotide phosphate | cytoplasm | 1.1.1.100 | LOKVESSMR4R_RS00380 or LOKVESSMR4R_RS12205 or LOKVESSMR4R_RS12200 or LOKVESSMR4R_RS09505 or LOKVESSMR4R_RS15935 or LOKVESSMR4R_RS08525 or LOKVESSMR4R_RS15930 or LOKVESSMR4R_RS14930 | -
enoyl-[acyl-carrier-protein] reductase (NADH) (n-C14:0) | proton + Nicotinamide adenine dinucleotide - reduced + trans-Tetradec-2-enoyl-[acyl-carrier protein] → Myristoyl-ACP (n-C14:0ACP) + Nicotinamide adenine dinucleotide | cytoplasm | 1.3.1.9 | LOKVESSMR4R_RS11095 or LOKVESSMR4R_RS06220 | -
3-oxoacyl-[acyl-carrier-protein] synthase (n-C16:0) | proton + Malonyl-[acyl-carrier protein] + Myristoyl-ACP (n-C14:0ACP) → 3-Oxohexadecanoyl-[acyl-carrier protein] + acyl carrier protein + Carbon dioxide | cytoplasm | 2.3.1.41 | ((LOKVESSMR4R_RS02275 or LOKVESSMR4R_RS08155) and LOKVESSMR4R_RS08515) or LOKVESSMR4R_RS11090 | -
3-oxoacyl-[acyl-carrier-protein] reductase (n-C16:0) | 3-Oxohexadecanoyl-[acyl-carrier protein] + proton + Nicotinamide adenine dinucleotide phosphate - reduced ⇌ R-3-hydroxypalmitoyl-[acyl-carrier protein] + Nicotinamide adenine dinucleotide phosphate | cytoplasm | 1.1.1.100 | LOKVESSMR4R_RS14930 or LOKVESSMR4R_RS15930 or LOKVESSMR4R_RS15935 or LOKVESSMR4R_RS08525 or LOKVESSMR4R_RS09505 or LOKVESSMR4R_RS12200 or LOKVESSMR4R_RS12205 or LOKVESSMR4R_RS00380 | -
14-methyl-trans-pentadec-2-enoyl-ACPNAD+ oxidoreductase (A-specific) | 14-methyl-trans-pentadec-2-enoyl-ACP + proton + Nicotinamide adenine dinucleotide - reduced → 14-methyl-pentadecanoyl-ACP + Nicotinamide adenine dinucleotide | cytoplasm | 1.3.1.9 | LOKVESSMR4R_RS06220 or LOKVESSMR4R_RS11095 | -
enoyl-[acyl-carrier-protein] reductase (NADH) (n-C16:0) | proton + Nicotinamide adenine dinucleotide - reduced + trans-Hexadec-2-enoyl-[acyl-carrier protein] → Nicotinamide adenine dinucleotide + Palmitoyl-ACP (n-C16:0ACP) | cytoplasm | 1.3.1.9 | LOKVESSMR4R_RS06220 or LOKVESSMR4R_RS11095 | -
3-oxoacyl-[acyl-carrier-protein] synthase (n-C18:0) | proton + Malonyl-[acyl-carrier protein] + Palmitoyl-ACP (n-C16:0ACP) → 3-Oxooctadecanoyl-[acyl-carrier protein] + acyl carrier protein + Carbon dioxide | cytoplasm | 2.3.1.41 | LOKVESSMR4R_RS08515 and (LOKVESSMR4R_RS02275 or LOKVESSMR4R_RS08155) | -
3-oxoacyl-[acyl-carrier-protein] reductase (n-C18:0) | 3-Oxooctadecanoyl-[acyl-carrier protein] + proton + Nicotinamide adenine dinucleotide phosphate - reduced ⇌ (R)-3-Hydroxyoctadecanoyl-[acyl-carrier protein] + Nicotinamide adenine dinucleotide phosphate | cytoplasm | 1.1.1.100 | LOKVESSMR4R_RS09505 or LOKVESSMR4R_RS12200 or LOKVESSMR4R_RS12205 or LOKVESSMR4R_RS00380 or LOKVESSMR4R_RS14930 or LOKVESSMR4R_RS15930 or LOKVESSMR4R_RS15935 or LOKVESSMR4R_RS08525 | -
enoyl-[acyl-carrier-protein] reductase (NADH) (n-C18:0) | proton + Nicotinamide adenine dinucleotide - reduced + trans-octadec-2-enoyl-[acyl-carrier protein] → Nicotinamide adenine dinucleotide + Octadecanoyl-ACP (n-C18:0ACP) | cytoplasm | 1.3.1.9 | LOKVESSMR4R_RS11095 or LOKVESSMR4R_RS06220 | -
enoyl-[acyl-carrier-protein] reductase (NADH) (n-C4:0) | But-2-enoyl-[acyl-carrier protein] + proton + Nicotinamide adenine dinucleotide - reduced → Butyryl-ACP (n-C4:0ACP) + Nicotinamide adenine dinucleotide | cytoplasm | 1.3.1.9 | LOKVESSMR4R_RS06220 or LOKVESSMR4R_RS11095 | -
3-oxoacyl-[acyl-carrier-protein] synthase (n-C6:0) | Butyryl-ACP (n-C4:0ACP) + proton + Malonyl-[acyl-carrier protein] → 3-Oxohexanoyl-[acyl-carrier protein] + acyl carrier protein + Carbon dioxide | cytoplasm | 2.3.1.41 | ((LOKVESSMR4R_RS08155 or LOKVESSMR4R_RS02275) and LOKVESSMR4R_RS08515) or LOKVESSMR4R_RS11090 | -
3-oxoacyl-[acyl-carrier-protein] reductase (n-C6:0) | 3-Oxohexanoyl-[acyl-carrier protein] + proton + Nicotinamide adenine dinucleotide phosphate - reduced ⇌ (R)-3-Hydroxyhexanoyl-[acyl-carrier protein] + Nicotinamide adenine dinucleotide phosphate | cytoplasm | 1.1.1.100 | LOKVESSMR4R_RS14930 or LOKVESSMR4R_RS15930 or LOKVESSMR4R_RS15935 or LOKVESSMR4R_RS08525 or LOKVESSMR4R_RS09505 or LOKVESSMR4R_RS12205 or LOKVESSMR4R_RS12200 or LOKVESSMR4R_RS00380 | -
4-methyl-trans-pent-2-enoyl-ACPNAD+ oxidoreductase (A-specific) | 4-methyl-trans-pent-2-enoyl-ACP + proton + Nicotinamide adenine dinucleotide - reduced → 4-methyl-pentanoyl-ACP + Nicotinamide adenine dinucleotide | cytoplasm | 1.3.1.9 | LOKVESSMR4R_RS11095 or LOKVESSMR4R_RS06220 | -
4-methyl-pentanoyl-ACPmalonyl-[acyl-carrier-protein] C-acyltransferase (decarboxylating) | 4-methyl-pentanoyl-ACP + proton + Malonyl-[acyl-carrier protein] → 6-methyl-3-oxo-heptanoyl-ACP + acyl carrier protein + Carbon dioxide | cytoplasm | 2.3.1.41 | (LOKVESSMR4R_RS08155 or LOKVESSMR4R_RS02275) and LOKVESSMR4R_RS08515 | -
6-methyl-3-oxo-heptanoyl-ACPNADP+ oxidoreductase | 6-methyl-3-oxo-heptanoyl-ACP + proton + Nicotinamide adenine dinucleotide phosphate - reduced ⇌ 6-methyl-3-hydroxy-heptanoyl-ACP + Nicotinamide adenine dinucleotide phosphate | cytoplasm | 1.1.1.100 | LOKVESSMR4R_RS15930 or LOKVESSMR4R_RS14930 or LOKVESSMR4R_RS15935 or LOKVESSMR4R_RS08525 or LOKVESSMR4R_RS09505 or LOKVESSMR4R_RS00380 or LOKVESSMR4R_RS12205 or LOKVESSMR4R_RS12200 | -
enoyl-[acyl-carrier-protein] reductase (NADH) (n-C6:0) | proton + Nicotinamide adenine dinucleotide - reduced + trans-Hex-2-enoyl-[acyl-carrier protein] → Hexanoyl-ACP (n-C6:0ACP) + Nicotinamide adenine dinucleotide | cytoplasm | 1.3.1.9 | LOKVESSMR4R_RS11095 or LOKVESSMR4R_RS06220 | -
3-oxoacyl-[acyl-carrier-protein] synthase (n-C8:0) | proton + Hexanoyl-ACP (n-C6:0ACP) + Malonyl-[acyl-carrier protein] → 3-Oxooctanoyl-[acyl-carrier protein] + acyl carrier protein + Carbon dioxide | cytoplasm | 2.3.1.41 | ((LOKVESSMR4R_RS02275 or LOKVESSMR4R_RS08155) and LOKVESSMR4R_RS08515) or LOKVESSMR4R_RS11090 | -
3-oxoacyl-[acyl-carrier-protein] reductase (n-C8:0) | 3-Oxooctanoyl-[acyl-carrier protein] + proton + Nicotinamide adenine dinucleotide phosphate - reduced ⇌ (R)-3-Hydroxyoctanoyl-[acyl-carrier protein] + Nicotinamide adenine dinucleotide phosphate | cytoplasm | 1.1.1.100 | LOKVESSMR4R_RS12205 or LOKVESSMR4R_RS12200 or LOKVESSMR4R_RS00380 or LOKVESSMR4R_RS09505 or LOKVESSMR4R_RS15935 or LOKVESSMR4R_RS08525 or LOKVESSMR4R_RS14930 or LOKVESSMR4R_RS15930 | -
6-methyl-trans-hept-2-enoyl-ACPNAD+ oxidoreductase (A-specific) | 6-methyl-trans-hept-2-enoyl-ACP + proton + Nicotinamide adenine dinucleotide - reduced → 6-methyl-heptanoyl-ACP + Nicotinamide adenine dinucleotide | cytoplasm | 1.3.1.9 | LOKVESSMR4R_RS06220 or LOKVESSMR4R_RS11095 | -
6-methyl-heptanoyl-ACPmalonyl-[acyl-carrier-protein] C-acyltransferase (decarboxylating) | 6-methyl-heptanoyl-ACP + proton + Malonyl-[acyl-carrier protein] → 8-methyl-3-oxo-nonanoyl-ACP + acyl carrier protein + Carbon dioxide | cytoplasm | 2.3.1.41 | LOKVESSMR4R_RS08515 and (LOKVESSMR4R_RS02275 or LOKVESSMR4R_RS08155) | -
8-methyl-3-oxo-nonanoyl-ACPNADP+ oxidoreductase | 8-methyl-3-oxo-nonanoyl-ACP + proton + Nicotinamide adenine dinucleotide phosphate - reduced ⇌ 8-methyl-3-hydroxy-nonanoyl-ACP + Nicotinamide adenine dinucleotide phosphate | cytoplasm | 1.1.1.100 | LOKVESSMR4R_RS08525 or LOKVESSMR4R_RS15935 or LOKVESSMR4R_RS15930 or LOKVESSMR4R_RS14930 or LOKVESSMR4R_RS00380 or LOKVESSMR4R_RS12200 or LOKVESSMR4R_RS12205 or LOKVESSMR4R_RS09505 | -
enoyl-[acyl-carrier-protein] reductase (NADH) (n-C8:0) | proton + Nicotinamide adenine dinucleotide - reduced + trans-Oct-2-enoyl-[acyl-carrier protein] → Nicotinamide adenine dinucleotide + Octanoyl-ACP (n-C8:0ACP) | cytoplasm | 1.3.1.9 | LOKVESSMR4R_RS06220 or LOKVESSMR4R_RS11095 | -
3-oxoacyl-[acyl-carrier-protein] synthase (n-C10:0) | proton + Malonyl-[acyl-carrier protein] + Octanoyl-ACP (n-C8:0ACP) → 3-Oxodecanoyl-[acyl-carrier protein] + acyl carrier protein + Carbon dioxide | cytoplasm | 2.3.1.41 | ((LOKVESSMR4R_RS02275 or LOKVESSMR4R_RS08155) and LOKVESSMR4R_RS08515) or LOKVESSMR4R_RS11090 | -
3-oxoacyl-[acyl-carrier-protein] reductase (n-C10:0) | 3-Oxodecanoyl-[acyl-carrier protein] + proton + Nicotinamide adenine dinucleotide phosphate - reduced ⇌ (R)-3-Hydroxydecanoyl-[acyl-carrier protein] + Nicotinamide adenine dinucleotide phosphate | cytoplasm | 1.1.1.100 | LOKVESSMR4R_RS08525 or LOKVESSMR4R_RS15935 or LOKVESSMR4R_RS14930 or LOKVESSMR4R_RS15930 or LOKVESSMR4R_RS12205 or LOKVESSMR4R_RS12200 or LOKVESSMR4R_RS00380 or LOKVESSMR4R_RS09505 | -
8-methyl-trans-non-2-enoyl-ACPNAD+ oxidoreductase (A-specific) | 8-methyl-trans-non-2-enoyl-ACP + proton + Nicotinamide adenine dinucleotide - reduced → 8-methyl-nonanoyl-ACP + Nicotinamide adenine dinucleotide | cytoplasm | 1.3.1.9 | LOKVESSMR4R_RS06220 or LOKVESSMR4R_RS11095 | -
8-methyl-nonanoyl-ACPmalonyl-[acyl-carrier-protein] C-acyltransferase (decarboxylating) | 8-methyl-nonanoyl-ACP + proton + Malonyl-[acyl-carrier protein] → 10-methyl-3-oxo-undecanoyl-ACP + acyl carrier protein + Carbon dioxide | cytoplasm | 2.3.1.41 | (LOKVESSMR4R_RS02275 or LOKVESSMR4R_RS08155) and LOKVESSMR4R_RS08515 | -
10-methyl-3-oxo-undecanoyl-ACPNADP+ oxidoreductase | 10-methyl-3-oxo-undecanoyl-ACP + proton + Nicotinamide adenine dinucleotide phosphate - reduced ⇌ 10-methyl-3-hydroxy-undecanoyl-ACP + Nicotinamide adenine dinucleotide phosphate | cytoplasm | 1.1.1.100 | LOKVESSMR4R_RS08525 or LOKVESSMR4R_RS15935 or LOKVESSMR4R_RS15930 or LOKVESSMR4R_RS14930 or LOKVESSMR4R_RS00380 or LOKVESSMR4R_RS12200 or LOKVESSMR4R_RS12205 or LOKVESSMR4R_RS09505 | -
3-hydroxyacyl-CoA dehydratase (3-hydroxyisobutyryl-CoA) | 2-Methylprop-2-enoyl-CoA + Water → (S)-3-Hydroxyisobutyryl-CoA | cytoplasm | 4.2.1.17 | LOKVESSMR4R_RS19365 or LOKVESSMR4R_RS04005 or LOKVESSMR4R_RS07175 or LOKVESSMR4R_RS06135 | -
2-Methylprop-2-enoyl-CoA (2-Methylbut-2-enoyl-CoA) | 2-methylcrotonoyl-CoA(4-) + Water ⇌ (2S,3S)-3-hydroxy-2-methylbutanoyl-CoA(4-) | cytoplasm | 4.2.1.17 | LOKVESSMR4R_RS07175 or LOKVESSMR4R_RS06135 or LOKVESSMR4R_RS04005 or LOKVESSMR4R_RS19365 or LOKVESSMR4R_RS02505 | -
3-hydroxyacyl-CoA dehydrogenase (2-Methylacetoacetyl-CoA) | (2S,3S)-3-hydroxy-2-methylbutanoyl-CoA(4-) + Nicotinamide adenine dinucleotide ⇌ 2-methylacetoacetyl-CoA(4-) + proton + Nicotinamide adenine dinucleotide - reduced | cytoplasm | 1.1.1.35 | (LOKVESSMR4R_RS19365 or LOKVESSMR4R_RS11270 or LOKVESSMR4R_RS02505) and LOKVESSMR4R_RS02505 | -
Fatty-Acid- Coenzyme A Ligase (Tetradecanoate) | ATP + Coenzyme A + tetradecanoate (n-C14:0) → AMP + Diphosphate + Tetradecanoyl-CoA (n-C14:0CoA) | cytoplasm | 6.2.1.3 | LOKVESSMR4R_RS02575 or LOKVESSMR4R_RS03890 or LOKVESSMR4R_RS06770 or LOKVESSMR4R_RS16355 | -
C160 Fatty Acid Activation | ATP + Coenzyme A + Hexadecanoate (n-C16:0) → AMP + Palmitoyl-CoA (n-C16:0CoA) + Diphosphate | cytoplasm | 6.2.1.3 | LOKVESSMR4R_RS16355 or LOKVESSMR4R_RS06770 or LOKVESSMR4R_RS03890 or LOKVESSMR4R_RS02575 | -
Fatty-Acid- Coenzyme A Ligase (Hexadecenoate) | ATP + Coenzyme A + Hexadecenoate (n-C16:1) ⇌ AMP + Hexadecenoyl-CoA (n-C16:1CoA) + Diphosphate | cytoplasm | - | LOKVESSMR4R_RS16355 or LOKVESSMR4R_RS06770 or LOKVESSMR4R_RS03890 or LOKVESSMR4R_RS02575 | -
C180 Fatty Acid Activation | ATP + Coenzyme A + octadecanoate (n-C18:0) → AMP + Diphosphate + Stearoyl-CoA (n-C18:0CoA) | cytoplasm | 6.2.1.3 | LOKVESSMR4R_RS02575 or LOKVESSMR4R_RS03890 or LOKVESSMR4R_RS06770 or LOKVESSMR4R_RS16355 | -
C181 Fatty Acid Activation | ATP + Coenzyme A + octadecenoate (n-C18:1) → AMP + Octadecenoyl-CoA (n-C18:1CoA) + Diphosphate | cytoplasm | 6.2.1.3 | LOKVESSMR4R_RS16355 or LOKVESSMR4R_RS06770 or LOKVESSMR4R_RS03890 or LOKVESSMR4R_RS02575 | -
fatty-acid--CoA ligase (ANTEISO15) | ATP + Coenzyme A + Fatty acid (Anteiso-C15:0) ⇌ fa4coa,Anteiso-C15:0 CoA Anteisopentadecanoyl-CoA + AMP + Diphosphate | cytoplasm | 6.2.1.3 | LOKVESSMR4R_RS16355 or LOKVESSMR4R_RS06770 or LOKVESSMR4R_RS03890 or LOKVESSMR4R_RS02575 | -
fatty-acid--CoA ligase (ANTEISO17) | ATP + Coenzyme A + Fatty acid (Anteiso-C17:0) ⇌ fa12coa,Anteiso-C17:0 CoA Anteisoheptadecanoyl-CoA + AMP + Diphosphate | cytoplasm | 6.2.1.3 | LOKVESSMR4R_RS06770 or LOKVESSMR4R_RS16355 or LOKVESSMR4R_RS02575 or LOKVESSMR4R_RS03890 | -
fatty-acid--CoA ligase (ISO14) | ATP + Coenzyme A + Fatty acid (Iso-C14:0) ⇌ AMP + fa1coa,Iso-C14:0 CoA Isotetradecanoyl-CoA + Diphosphate | cytoplasm | 6.2.1.3 | LOKVESSMR4R_RS02575 or LOKVESSMR4R_RS03890 or LOKVESSMR4R_RS06770 or LOKVESSMR4R_RS16355 | -
fatty-acid--CoA ligase (ISO15) | ATP + Coenzyme A + Fatty acid (Iso-C15:0) ⇌ AMP + fa3coa,Iso-C15:0 CoA Isopentadecanoyl-CoA + Diphosphate | cytoplasm | 6.2.1.3 | LOKVESSMR4R_RS02575 or LOKVESSMR4R_RS03890 or LOKVESSMR4R_RS06770 or LOKVESSMR4R_RS16355 | -
fatty-acid--CoA ligase (ISO16) | ATP + Coenzyme A + Fatty acid (iso-C16:0) ⇌ AMP + fa6coa,Iso-C16:0 CoA Isohexadecanoyl-CoA + Diphosphate | cytoplasm | 6.2.1.3 | LOKVESSMR4R_RS02575 or LOKVESSMR4R_RS03890 or LOKVESSMR4R_RS06770 or LOKVESSMR4R_RS16355 | -
fatty-acid--CoA ligase (ISO17) | ATP + Coenzyme A + Fatty acid (Iso-C17:0) ⇌ AMP + fa11coa, Iso-C17:0 CoA Isoheptadecanoyl-CoA + Diphosphate | cytoplasm | 6.2.1.3 | LOKVESSMR4R_RS03890 or LOKVESSMR4R_RS02575 or LOKVESSMR4R_RS16355 or LOKVESSMR4R_RS06770 | -
3-hydroxyacyl-CoA dehydrogenase (acetoacetyl-CoA) | Acetoacetyl-CoA + proton + Nicotinamide adenine dinucleotide - reduced ⇌ (S)-3-hydroxybutanoyl-CoA(4-) + Nicotinamide adenine dinucleotide | cytoplasm | 1.1.1.35 | (LOKVESSMR4R_RS02505 or LOKVESSMR4R_RS19365 or LOKVESSMR4R_RS11270) and LOKVESSMR4R_RS02505 | -
3-hydroxyacyl-CoA dehydratase (3-hydroxybutanoyl-CoA) | (S)-3-hydroxybutanoyl-CoA(4-) ⇌ crotonoyl-CoA(4-) + Water | cytoplasm | 4.2.1.17 | LOKVESSMR4R_RS06135 or LOKVESSMR4R_RS07175 or LOKVESSMR4R_RS19365 or LOKVESSMR4R_RS04005 | -
3-hydroxyacyl-CoA dehydrogenase (3-oxohexanoyl-CoA) | 3-Oxohexanoyl-CoA + proton + Nicotinamide adenine dinucleotide - reduced ⇌ (S)-3-Hydroxyhexanoyl-CoA + Nicotinamide adenine dinucleotide | cytoplasm | 1.1.1.35 | LOKVESSMR4R_RS02505 and (LOKVESSMR4R_RS02505 or LOKVESSMR4R_RS11270 or LOKVESSMR4R_RS19365) | -
3-hydroxyacyl-CoA dehydrogenase (3-oxooctanoyl-CoA) | 3-Oxooctanoyl-CoA + proton + Nicotinamide adenine dinucleotide - reduced ⇌ (S)-3-Hydroxyoctanoyl-CoA + Nicotinamide adenine dinucleotide | cytoplasm | 1.1.1.35 | LOKVESSMR4R_RS02505 and (LOKVESSMR4R_RS02505 or LOKVESSMR4R_RS11270 or LOKVESSMR4R_RS19365) | -
3-hydroxyacyl-CoA dehydratase (3-hydroxyoctanoyl-CoA) | (S)-3-Hydroxyoctanoyl-CoA ⇌ Water + trans-Oct-2-enoyl-CoA | cytoplasm | 4.2.1.17 | LOKVESSMR4R_RS06135 or LOKVESSMR4R_RS07175 or LOKVESSMR4R_RS19365 or LOKVESSMR4R_RS04005 | -
acyl-CoA dehydrogenase (octanoyl-CoA), reversed | proton + Nicotinamide adenine dinucleotide - reduced + trans-Oct-2-enoyl-CoA → Nicotinamide adenine dinucleotide + Octanoyl-CoA (n-C8:0CoA) | cytoplasm | 1.3.8.7, 1.3.8.8 | LOKVESSMR4R_RS19350 | -
3-hydroxyacyl-CoA dehydrogenase (3-oxodecanoyl-CoA) | 3-Oxodecanoyl-CoA + proton + Nicotinamide adenine dinucleotide - reduced ⇌ (S)-3-Hydroxydecanoyl-CoA + Nicotinamide adenine dinucleotide | cytoplasm | 1.1.1.35 | (LOKVESSMR4R_RS02505 or LOKVESSMR4R_RS11270 or LOKVESSMR4R_RS19365) and LOKVESSMR4R_RS02505 | -
3-hydroxyacyl-CoA dehydratase (3-hydroxydecanoyl-CoA) | (S)-3-Hydroxydecanoyl-CoA ⇌ trans-Dec-2-enoyl-CoA + Water | cytoplasm | 4.2.1.17 | LOKVESSMR4R_RS06135 or LOKVESSMR4R_RS07175 or LOKVESSMR4R_RS04005 or LOKVESSMR4R_RS19365 | -
acyl-CoA dehydrogenase (decanoyl-CoA), reversed | trans-Dec-2-enoyl-CoA + proton + Nicotinamide adenine dinucleotide - reduced → Decanoyl-CoA (n-C10:0CoA) + Nicotinamide adenine dinucleotide | cytoplasm | 1.3.8.7, 1.3.8.8 | LOKVESSMR4R_RS19350 | -
3-hydroxyacyl-CoA dehydrogenase (3-oxododecanoyl-CoA) | 3-Oxododecanoyl-CoA + proton + Nicotinamide adenine dinucleotide - reduced ⇌ (S)-3-Hydroxydodecanoyl-CoA + Nicotinamide adenine dinucleotide | cytoplasm | 1.1.1.35 | (LOKVESSMR4R_RS02505 or LOKVESSMR4R_RS11270 or LOKVESSMR4R_RS19365) and LOKVESSMR4R_RS02505 | -
3-hydroxyacyl-CoA dehydratase (3-hydroxydodecanoyl-CoA) | (S)-3-Hydroxydodecanoyl-CoA ⇌ trans-Dodec-2-enoyl-CoA + Water | cytoplasm | 4.2.1.17 | LOKVESSMR4R_RS06135 or LOKVESSMR4R_RS07175 or LOKVESSMR4R_RS19365 or LOKVESSMR4R_RS04005 | -
acyl-CoA dehydrogenase (dodecanoyl-CoA), reversed | trans-Dodec-2-enoyl-CoA + proton + Nicotinamide adenine dinucleotide - reduced → Dodecanoyl-CoA (n-C12:0CoA) + Nicotinamide adenine dinucleotide | cytoplasm | 1.3.8.7, 1.3.8.8 | LOKVESSMR4R_RS19350 | -
3-hydroxyacyl-CoA dehydrogenase (3-oxotetradecanoyl-CoA) | 3-Oxotetradecanoyl-CoA + proton + Nicotinamide adenine dinucleotide - reduced ⇌ (S)-3-Hydroxytetradecanoyl-CoA + Nicotinamide adenine dinucleotide | cytoplasm | 1.1.1.35 | LOKVESSMR4R_RS02505 and (LOKVESSMR4R_RS19365 or LOKVESSMR4R_RS11270 or LOKVESSMR4R_RS02505) | -
3-hydroxyacyl-CoA dehydratase (3-hydroxytetradecanoyl-CoA) | (S)-3-Hydroxytetradecanoyl-CoA ⇌ Water + trans-Tetradec-2-enoyl-CoA | cytoplasm | 4.2.1.17 | LOKVESSMR4R_RS19365 or LOKVESSMR4R_RS04005 or LOKVESSMR4R_RS06135 or LOKVESSMR4R_RS07175 | -
acyl-CoA dehydrogenase (tetradecanoyl-CoA), reversed | proton + Nicotinamide adenine dinucleotide - reduced + trans-Tetradec-2-enoyl-CoA → Nicotinamide adenine dinucleotide + Tetradecanoyl-CoA (n-C14:0CoA) | cytoplasm | 1.3.8.7, 1.3.8.8 | LOKVESSMR4R_RS19350 | -
3-hydroxyacyl-CoA dehydrogenase (3-oxohexadecanoyl-CoA) | 3-oxopalmitoyl-CoA(4-) + proton + Nicotinamide adenine dinucleotide - reduced ⇌ (S)-3-Hydroxyhexadecanoyl-CoA + Nicotinamide adenine dinucleotide | cytoplasm | 1.1.1.35 | (LOKVESSMR4R_RS11270 or LOKVESSMR4R_RS19365 or LOKVESSMR4R_RS02505) and LOKVESSMR4R_RS02505 | -
3-hydroxyacyl-CoA dehydratase (3-hydroxyhexadecanoyl-CoA) | (S)-3-Hydroxyhexadecanoyl-CoA ⇌ Water + trans-Hexadec-2-enoyl-CoA | cytoplasm | 4.2.1.17 | LOKVESSMR4R_RS19365 or LOKVESSMR4R_RS04005 or LOKVESSMR4R_RS06135 or LOKVESSMR4R_RS07175 | -
acyl-CoA dehydrogenase (hexadecanoyl-CoA), irreversible | proton + trans-Hexadec-2-enoyl-CoA + Nicotinamide adenine dinucleotide - reduced → Nicotinamide adenine dinucleotide + Palmitoyl-CoA (n-C16:0CoA) | cytoplasm | 1.3.8.7, 1.3.8.8 | LOKVESSMR4R_RS19350 | -
3-hydroxyadipyl-CoA dehydrogenase (NADH) | (3S)-3-Hydroxyadipyl-CoA + Nicotinamide adenine dinucleotide → proton + Nicotinamide adenine dinucleotide - reduced + 3-Oxoadipyl-CoA | cytoplasm | 1.1.1.35 | LOKVESSMR4R_RS02505 and (LOKVESSMR4R_RS19365 or LOKVESSMR4R_RS11270 or LOKVESSMR4R_RS02505) | -
beta-ketoacyl-ACP synthase | Acetyl-ACP + proton + Malonyl-[acyl-carrier protein] → acyl carrier protein + Acetoacetyl-ACP + Carbon dioxide | cytoplasm | 2.3.1.41 | ((LOKVESSMR4R_RS08155 or LOKVESSMR4R_RS02275) and LOKVESSMR4R_RS08515) or LOKVESSMR4R_RS11090 | -
3-oxoacyl-[acyl-carrier-protein] reductase (n-C4:0) | Acetoacetyl-ACP + proton + Nicotinamide adenine dinucleotide phosphate - reduced ⇌ (3R)-3-Hydroxyacyl-[acyl-carrier protein] + Nicotinamide adenine dinucleotide phosphate | cytoplasm | 1.1.1.100 | LOKVESSMR4R_RS09505 or LOKVESSMR4R_RS00380 or LOKVESSMR4R_RS12200 or LOKVESSMR4R_RS12205 or LOKVESSMR4R_RS15930 or LOKVESSMR4R_RS14930 or LOKVESSMR4R_RS15935 or LOKVESSMR4R_RS08525 | -